Organism: Oricola cellulosilytica. Proteins placed by automatic annotation (unreviewed entries).

Sub-pathway: D-glyceraldehyde 3-phosphate and glycerone phosphate from D-glucose
Step 2 of 4: glucose-6-phosphate isomerase (EC 5.3.1.9). Genes: pgi (E0D97_03205, A0A4R0PF45)
  alpha-D-glucose 6-phosphate = beta-D-fructose 6-phosphate [RHEA:11816]
Step 4 of 4: fructose-bisphosphate aldolase (EC 4.1.2.13). Genes: E0D97_12945 (A0A4R0PAZ1)
  beta-D-fructose 1,6-bisphosphate = D-glyceraldehyde 3-phosphate + dihydroxyacetone phosphate [RHEA:14729]

Sub-pathway: D-glyceraldehyde 3-phosphate from glycerone phosphate
Step 1 of 1: triose-phosphate isomerase (EC 5.3.1.1). Genes: tpiA (E0D97_14435, A0A4R0P8N3)
  D-glyceraldehyde 3-phosphate = dihydroxyacetone phosphate [RHEA:18585]

Sub-pathway: pyruvate from D-glyceraldehyde 3-phosphate
Step 2 of 5: phosphoglycerate kinase (EC 2.7.2.3). Genes: pgk (E0D97_08005, A0A4R0PF91)
  (2R)-3-phosphoglycerate + ATP = (2R)-3-phospho-glyceroyl phosphate + ADP [RHEA:14801]
Step 3 of 5: phosphoglycerate mutase (2,3-diphosphoglycerate-dependent) (EC 5.4.2.11); phosphoglycerate mutase (2,3-diphosphoglycerate-independent) (EC 5.4.2.12). Genes: gpmA (E0D97_01015, A0A4V6N6C6)
  (2R)-2-phosphoglycerate = (2R)-3-phosphoglycerate [RHEA:15901]
Step 4 of 5: phosphopyruvate hydratase (EC 4.2.1.11). Genes: eno (E0D97_14075, A0A4R0P7V1)
  (2R)-2-phosphoglycerate = phosphoenolpyruvate + H2O [RHEA:10164]
Step 5 of 5: pyruvate kinase (EC 2.7.1.40). Genes: pyk (E0D97_17185, A0A4R0P6D4)
  pyruvate + ATP = phosphoenolpyruvate + ADP + H(+) [RHEA:18157]

Not placed at a step:
Other members. Genes: E0D97_07035 (A0A4R0PES8), E0D97_08010 (A0A4R0PJ31)

Pathway: glycolysis (carbohydrate degradation) in Oricola cellulosilytica.
